MapMan bin: Cell wall organisation > hemicellulose > xyloglucan
Species: Brassica napus
Database: MapMan bin assignment (PLAZA 5.0)
Identifier: 21.2.1
Parent bin: Cell wall organisation > hemicellulose
Child terms with annotated genes: Cell wall organisation > hemicellulose > xyloglucan > biosynthesis (80); Cell wall organisation > hemicellulose > xyloglucan > modification and degradation (29)

Cell wall organisation > hemicellulose > xyloglucan > biosynthesis (80):
C09p15260, A06p10080, C08p46050, A09p01950, C08p16490, A09p62500, C04p30470, C03p37820, A09p15500, A03p31030, A07p29430, C03p42800, A04p00560, A06p28930, C05p11880, C09p03820, C09p18750, C02p39370, C09p02040, C03p33710, A09p56160, A07p05290, C03p64660, A02p24790, C07p08440,
A09p54590, A03p27920, C08p46040, C05p16940, A09p12870, C06p48540, C09p12720, A06p14790, C01p07420, A09p62480, A07p20730, C08p16510, C06p33360, C08p16500, A01p06660, C05p11870, A06p10100, C07p37360, A09p62470, A08p32080, A08p32070, C07p33720, C08p46060, C02p54680, A06p40650,
C07p33710, C07p58780, C08p37500, A07p40190, A06p10070, A03p60890, A08p32090, A06p43250, C06p33390, A06p10060, A10p28750, C05p11890, A08p32100, A06p10090, A09p10720, A06p43260, C08p16480, A09p62490, C05p11860, A06p10050, C07p00710, A03p35200, A07p00350, C09p69080, C09p31120,
C08p39130, A09p03590, C08p46030, A07p29450, C06p19680

Cell wall organisation > hemicellulose > xyloglucan > modification and degradation (29):
A01p04170, A01p26680, A02p14530, A02p15170, A03p20270, A04p28160, A05p09020, A05p43980, A06p21650, A06p42000, A07p31950, A07p34410, A07p34950, A07p36680, A09p28600, C01p04540, C02p23570, C02p24920, C03p69620, C04p11150, C04p65540, C05p63600, C06p36200, C06p37540, C06p41360,
C06p42090, C06p42150, C06p44080, C07p35470
